Oxalate degradation in Nonomuraea wenchangensis

Class: Metabolic intermediate degradation. Proteins placed by automatic annotation (unreviewed entries).

Sub-pathway: CO(2) and formate from oxalate
Step 1 of 2: formyl-CoA transferase (EC 2.8.3.16). Genes: frc (SAMN05421811_106303, A0A1I0JY02)
  formyl-CoA + oxalate = oxalyl-CoA + formate [RHEA:16545]
